AGORA2 Citrobacter freundii ERR2221339: Vitamin B12 metabolism
Organism: Citrobacter freundii ERR2221339
27 reactions and 18 genes.

1. Cobinamide adenyltransferase (CBIAT), EC 2.5.1.17
   ATP + Cobinamide + H+ <=> Adenosyl cobinamide + triphosphate(5-)  (cytosol)
   Genes: ERR2221339.contigs.RAST.CDS.4518 or ERR2221339.contigs.RAST.CDS.1430

2. Adenosyl cobinamide kinase (ADOCBIK), EC 2.7.1.156
   Adenosyl cobinamide + ATP => Adenosyl cobinamide phosphate + ADP + H+  (cytosol)
   Genes: ERR2221339.contigs.RAST.CDS.3834

3. Adenosyl cobinamide phosphate guanyltransferase (ACBIPGT), EC 2.7.1.156
   Adenosyl cobinamide phosphate + GTP + H+ => Adenosine-GDP-cobinamide + Diphosphate  (cytosol)
   Genes: ERR2221339.contigs.RAST.CDS.3834

4. Adenosylcobalamin 5-phosphate synthase (ADOCBLS), EC 3.1.3.73
   Adenosine-GDP-cobinamide + N1-(alpha-D-ribosyl)-5,6-dimethylbenzimidazole => Adenosylcobalamin + GMP + H+  (cytosol)
   Genes: ERR2221339.contigs.RAST.CDS.3835

5. Adenosyl cobinamide kinase (GTP) (ADOCBIK2), EC 2.7.1.156
   Adenosyl cobinamide + GTP => Adenosyl cobinamide phosphate + GDP + H+  (cytosol)
   Genes: ERR2221339.contigs.RAST.CDS.3834

6. NADH cobIIalamin oxidoreductase (CBL2D), EC 1.16.1.4
   2 Cob(I)alamin + H+ + NAD+ <=> 2 Cob(II)alamin + NADH  (cytosol)
   Genes: ERR2221339.contigs.RAST.CDS.3799

7. precorrin-8X methylmutase (CPC8MM), EC 5.4.1.2
   cobalt-precorrin 8 <=> Cobyrinate  (cytosol)
   Genes: ERR2221339.contigs.RAST.CDS.3819

8. Oxygen Independent coproporphyrinogen-III oxidase (CPPPGO2), EC 1.3.99.22
   2 S-Adenosyl-L-methionine + Coproporphyrinogen III => 2 CO2 + 2 5-Deoxyadenosine + 2 L-methionine + Protoporphyrinogen IX  (cytosol)
   Genes: ERR2221339.contigs.RAST.CDS.280

9. protoporphyrinogen oxidase (anaerobic) (PPPGO3), EC 1.3.3.4
   3 Fumarate + Protoporphyrinogen IX => Protoporphyrin + 3 Succinate  (cytosol)
   Genes: ERR2221339.contigs.RAST.CDS.101

10. cob(I)yrinic acid a,c-diamide adenosyltransferase (CYRDAAT), EC 2.5.1.17
   ATP + Cob(I)yrinate a,c diamide + H+ => Adenosyl cobyrinate diamide + triphosphate(5-)  (cytosol)
   Genes: ERR2221339.contigs.RAST.CDS.4518 or ERR2221339.contigs.RAST.CDS.1430

11. adenosylcobyric acid synthase (glutamine-hydrolysing) (ADCYRS), EC 6.3.5.10
   Adenosyl cobyrinate diamide + 4 ATP + 4 L-glutamine + 4 H2O => adenosyl-cobyric acid + 4 ADP + 4 L-glutamate + 4 H+ + 4 phosphate  (cytosol)
   Genes: ERR2221339.contigs.RAST.CDS.3833

12. adenosylcobinamide-phosphate synthase (ADCPS1), EC 6.3.1.10
   adenosyl-cobyric acid + 1-Aminopropan-2-ol + ATP => Adenosyl cobinamide + ADP + H+ + phosphate  (cytosol)
   Genes: ERR2221339.contigs.RAST.CDS.3818

13. adenosylcobinamide-phosphate synthase (ADCPS2), EC 6.3.1.10
   adenosyl-cobyric acid + D-1-Aminopropan-2-ol O-phosphate + ATP => Adenosyl cobinamide phosphate + ADP + H+ + phosphate  (cytosol)
   Genes: ERR2221339.contigs.RAST.CDS.3818

14. precorrin-3B C17-methyltransferase (PC17M), EC 2.1.1.131
   S-Adenosyl-L-methionine + Precorrin 3B => S-Adenosyl-L-homocysteine + 3 H+ + Precorrin 4  (cytosol)
   Genes: ERR2221339.contigs.RAST.CDS.3825

15. S adenosyl L methionine precorrin 1 C methyltransferase (P1CM)
   S-Adenosyl-L-methionine + Precorrin 1 <=> S-Adenosyl-L-homocysteine + dihydrosirohydrochlorin  (cytosol)
   Genes: ERR2221339.contigs.RAST.CDS.1651 or ERR2221339.contigs.RAST.CDS.1432

16. S adenosyl L methionine uroporphyrinogen III C methyltransferase (UPP3MT3)
   S-Adenosyl-L-methionine + Uroporphyrinogen III <=> S-Adenosyl-L-homocysteine + H+ + Precorrin 1  (cytosol)
   Genes: ERR2221339.contigs.RAST.CDS.1651 or ERR2221339.contigs.RAST.CDS.1432

17. precorrin-2 C20-methyltransferase (PC20M), EC 2.1.1.130
   S-Adenosyl-L-methionine + dihydrosirohydrochlorin => S-Adenosyl-L-homocysteine + H+ + Precorrin 3 A  (cytosol)
   Genes: ERR2221339.contigs.RAST.CDS.3828

18. sirohydrochlorin dehydrogenase (NAD) (SHCHD2), EC 1.3.1.76, 2.1.1.107
   dihydrosirohydrochlorin + NAD+ => H+ + NADH + sirohydrochlorin  (cytosol)

19. sirohydrochlorin cobaltochelatase, irreversible (SHCHCC2), EC 4.99.1.3
   Co2+ + sirohydrochlorin => cobalt-precorrin 2 + H+  (cytosol)
   Genes: ERR2221339.contigs.RAST.CDS.3827

20. precorrin-2 C20-methyltransferase (CPC2MT), EC 2.1.1.130
   S-Adenosyl-L-methionine + cobalt-precorrin 2 => S-Adenosyl-L-homocysteine + cobalt-precorrin 3 + H+  (cytosol)
   Genes: ERR2221339.contigs.RAST.CDS.3828

21. precorrin-3B C17-methyltransferase (CPC3MT), EC 2.1.1.131
   S-Adenosyl-L-methionine + cobalt-precorrin 3 => S-Adenosyl-L-homocysteine + cobalt-precorrin 4  (cytosol)
   Genes: ERR2221339.contigs.RAST.CDS.3825

22. precorrin-4 C11-methyltransferase (CPC4MT), EC 2.1.1.133
   S-Adenosyl-L-methionine + cobalt-precorrin 4 => S-Adenosyl-L-homocysteine + cobalt-precorrin 5 + H+  (cytosol)
   Genes: ERR2221339.contigs.RAST.CDS.3823

23. sirohydrochlorin ferrochelatase (SHCHF), EC 2.1.1.107, 1.3.1.76, 4.99.1.4
   Fe2+ + sirohydrochlorin => 3 H+ + Siroheme  (cytosol)
   Genes: ERR2221339.contigs.RAST.CDS.3827 or ERR2221339.contigs.RAST.CDS.1651

24. precorrin-4 C11-methyltransferase (PC11M), EC 2.1.1.133
   S-Adenosyl-L-methionine + Precorrin 4 => S-Adenosyl-L-homocysteine + H+ + Precorrin 5  (cytosol)
   Genes: ERR2221339.contigs.RAST.CDS.3823

25. precorrin-8X methylmutase (PC8XM), EC 5.4.1.2
   H+ + Precorrin 8 => Hydrogenobyrinate  (cytosol)
   Genes: ERR2221339.contigs.RAST.CDS.3819

26. alpha-ribazole 5-phosphate phosphatase (RZ5PP), EC 3.1.3.-
   N1-(5-Phospho-alpha-D-ribosyl)-5,6-dimethylbenzimidazole + H2O => phosphate + N1-(alpha-D-ribosyl)-5,6-dimethylbenzimidazole  (cytosol)
   Genes: ERR2221339.contigs.RAST.CDS.1002

27. threonine-phosphate decarboxylase (THRPD), EC 4.1.1.81
   H+ + L-Threonine O-3-phosphate => D-1-Aminopropan-2-ol O-phosphate + CO2  (cytosol)
   Genes: ERR2221339.contigs.RAST.CDS.1001

Genes: ERR2221339.contigs.RAST.CDS.3834, ERR2221339.contigs.RAST.CDS.3818, ERR2221339.contigs.RAST.CDS.3833, ERR2221339.contigs.RAST.CDS.3835, ERR2221339.contigs.RAST.CDS.4518, ERR2221339.contigs.RAST.CDS.1430, ERR2221339.contigs.RAST.CDS.3799, ERR2221339.contigs.RAST.CDS.3828, ERR2221339.contigs.RAST.CDS.3825, ERR2221339.contigs.RAST.CDS.3823, ERR2221339.contigs.RAST.CDS.3819, ERR2221339.contigs.RAST.CDS.280, ERR2221339.contigs.RAST.CDS.1651, ERR2221339.contigs.RAST.CDS.1432, ERR2221339.contigs.RAST.CDS.101, ERR2221339.contigs.RAST.CDS.1002, ERR2221339.contigs.RAST.CDS.3827, ERR2221339.contigs.RAST.CDS.1001